# DIS3
Organism: Homo sapiens
Evidence: text mining, prediction, high-throughput screens or automatic expansion of pathway diagrams; not curated as such by hand
Identifier: Q9Y2L1
Protein name: Exosome complex exonuclease RRP44

Text-mined or predicted regulation:
Transcription factors without a cited paper, each regulates transcription of DIS3: ETS1, FOS [PAZAR, DoRothEA confidence D]; STAT1 [ARACNe-GTEx, PAZAR, DoRothEA confidence D]